Organism: Acer truncatum
Source: MapMan bin assignment (PLAZA 5.0)

Genes assigned to this bin (1):
- Atru.chr2.240

MapMan bin: Chromatin organisation > post-translational histone modification > histone lysine methylation > histone methylation reader activities > histone H3K9 methylation reader (AGDP1)
Identifier: 12.3.3.9.1
Parent bin: Chromatin organisation > post-translational histone modification > histone lysine methylation > histone methylation reader activities
